Organism: Asparagus officinalis
Source: MapMan bin assignment (PLAZA 5.0)

Genes assigned to this bin (1):
- evm.TU.AsparagusV1_01.1992.V1.1

MapMan bin: Cell wall organisation > cutin and suberin > export > cuticular lipid exporter (PEC1)
Identifier: 21.9.4.3
Parent bin: Cell wall organisation > cutin and suberin > export
